One subsystem of EMBL GEMs Shimia haliotis DSM 28453, a genome-scale metabolic model of Shimia haliotis DSM 28453: 8 reactions and 4 genes.
The model file names no subsystems; reactions are grouped by the subsystem or pathway that their identifiers have in BiGG, VMH, KEGG or MetaCyc, so a group may be only a fragment of its pathway.

reaction | equation | compartment | EC | gene rule | PMID
Aldehyde dehydrogenase  propanal  NAD | H2O + Nicotinamide adenine dinucleotide + Propanal -> 2 H+ + Nicotinamide adenine dinucleotide - reduced + Propionate (n-C3:0) | cytosol | - | WP_093323192.1 | -
Aldehyde dehydrogenase  aminoacetaldehyde  NAD | H2O + Nicotinamide adenine dinucleotide + Aminoacetaldehyde -> Glycine + H+ + Nicotinamide adenine dinucleotide - reduced | cytosol | - | WP_093323192.1 | -
FORAMD | H2O + Formamide -> Formate + Ammonium | cytosol | 3.5.1.49 | WP_093324708.1 | -
Glyoxalate carboligase | 2 Glyoxylate + H+ -> CO2 + 2 Hydroxy 3 oxopropanoate | cytosol | 4.1.1.47 | - | -
2 hydroxy 3 oxopropionate reductase  NAD | (R)-Glycerate + Nicotinamide adenine dinucleotide <-> H+ + Nicotinamide adenine dinucleotide - reduced + 2 Hydroxy 3 oxopropanoate | cytosol | 1.1.1, 1.1.1.60 | WP_093320511.1 | -
Inositol catabolic reactions  lumped | ATP + 2-Inosose -> ADP + Dihydroxyacetone phosphate + 2 H+ + Malonate semialdehyde | cytosol | - | - | -
Methyl cis aconitase | 2-Methylcitrate <-> Methylisocitrate | cytosol | - | - | -
Tartrate decarboxylase | H+ + L-tartrate -> CO2 + (R)-Glycerate | cytosol | 4.1.1.73 | WP_093320960.1 | -

Subsystem: Carbohydrates and related molecules